# Galactose metabolism - Caproicibacterium argilliputei
KEGG pathway carl00052
Organism: Caproicibacterium argilliputei (Prokaryotes > Bacteria > Clostridia > Caproicibacterium)
Projected from a reference pathway through KEGG orthologs, so not all of it need apply to this organism.
Only part of this genome's gene assignments is listed here.
Class: Metabolism > Carbohydrate metabolism

## Galactose degradation, Leloir pathway, galactose => alpha-D-glucose-1P (module M00632, complete in this genome)
1. D-Galactose <=> alpha-D-Galactose (R10619, EC 5.1.3.3). Catalysed by aldose 1-epimerase: PXC00_03695.
2. alpha-D-Galactose => alpha-D-Galactose 1-phosphate. ATP + alpha-D-Galactose <=> ADP + alpha-D-Galactose 1-phosphate (R01092, EC 2.7.1.6). Catalysed by galactokinase: PXC00_09010.
3. alpha-D-Galactose 1-phosphate + UDP-glucose <=> UDP-alpha-D-galactose + D-Glucose 1-phosphate. UDP-glucose + alpha-D-Galactose 1-phosphate <=> D-Glucose 1-phosphate + UDP-alpha-D-galactose (R00955, EC 2.7.7.12). Catalysed by UDPglucose--hexose-1-phosphate uridylyltransferase: galT (PXC00_09005).
4. UDP-alpha-D-galactose <=> UDP-glucose. UDP-glucose <=> UDP-alpha-D-galactose (R00291, EC 5.1.3.2). Catalysed by UDP-glucose 4-epimerase: galE (PXC00_09000).

## Further reactions
  D-Tagatose 6-phosphate <=> D-Tagatose 1,6-bisphosphate. D-Tagatose 6-phosphate + ATP <=> D-Tagatose 1,6-bisphosphate + ADP (R03236, EC 2.7.1.11). Catalysed by 6-phosphofructokinase 1: pfkA (PXC00_09375); ATP-dependent phosphofructokinase / diphosphate-dependent phosphofructokinase: PXC00_08775.
  D-Tagatose 6-phosphate <=> D-Tagatose 1,6-bisphosphate. CTP + D-Tagatose 6-phosphate <=> CDP + D-Tagatose 1,6-bisphosphate (R03237, EC 2.7.1.11). Catalysed by 6-phosphofructokinase 1: pfkA.
  D-Tagatose 6-phosphate <=> D-Tagatose 1,6-bisphosphate. UTP + D-Tagatose 6-phosphate <=> UDP + D-Tagatose 1,6-bisphosphate (R03238, EC 2.7.1.11). Catalysed by 6-phosphofructokinase 1: pfkA.
  D-Tagatose 6-phosphate <=> D-Tagatose 1,6-bisphosphate. ITP + D-Tagatose 6-phosphate <=> IDP + D-Tagatose 1,6-bisphosphate (R03239, EC 2.7.1.11). Catalysed by 6-phosphofructokinase 1: pfkA.
  D-Galactose <=> D-Tagatose (R13545, EC 5.3.1.4). Catalysed by L-arabinose isomerase: araA (PXC00_04475).
  Lactose => alpha-D-Glucose + D-Galactose. Lactose + H2O <=> alpha-D-Glucose + D-Galactose (R01678, EC 3.2.1.23). Catalysed by beta-galactosidase: PXC00_09760.
  alpha-D-Glucose <=> alpha-D-Glucose 6-phosphate. ATP + alpha-D-Glucose <=> ADP + alpha-D-Glucose 6-phosphate (R01786, EC 2.7.1.2). Catalysed by glucokinase: PXC00_01930, PXC00_03700.
  Galactan => D-Galactose. Galactan + H2O <=> D-Galactose + Galactan (R01105, EC 3.2.1.23). Catalysed by beta-galactosidase: PXC00_09760; beta-galactosidase: PXC00_00785, PXC00_01040, PXC00_01210, PXC00_11005.
  alpha-D-Galactosyl-(1->3)-1D-myo-inositol <=> D-Galactose + myo-Inositol. alpha-D-Galactosyl-(1->3)-1D-myo-inositol + H2O <=> myo-Inositol + D-Galactose (R01194, EC 3.2.1.22). Catalysed by alpha-galactosidase: PXC00_01945, PXC00_11400.
  Raffinose => Sucrose. Raffinose + H2O <=> D-Galactose + Sucrose (R01103, EC 3.2.1.22). Catalysed by alpha-galactosidase: PXC00_01945, PXC00_11400.
  Sucrose => D-Glucose + D-Fructose. Sucrose + H2O <=> D-Fructose + D-Glucose (R00801, EC 3.2.1.26). Catalysed by beta-fructofuranosidase: PXC00_01085.
  Raffinose => Melibiose. Raffinose + H2O <=> Melibiose + D-Fructose (R02410, EC 3.2.1.26). Catalysed by beta-fructofuranosidase: PXC00_01085.
  Melibiose => D-Galactose + D-Glucose. Melibiose + H2O <=> D-Galactose + D-Glucose (R01101, EC 3.2.1.22). Catalysed by alpha-galactosidase: PXC00_01945, PXC00_11400.
  Stachyose => D-Galactose + Raffinose. Stachyose + H2O <=> Raffinose + D-Galactose (R03634, EC 3.2.1.22). Catalysed by alpha-galactosidase: PXC00_01945, PXC00_11400.
  Stachyose => D-Gal alpha 1->6D-Gal alpha 1->6D-Glucose. Stachyose + H2O <=> D-Gal alpha 1->6D-Gal alpha 1->6D-Glucose + D-Fructose (R03635, EC 3.2.1.26). Catalysed by beta-fructofuranosidase: PXC00_01085.
  D-Gal alpha 1->6D-Gal alpha 1->6D-Glucose => Melibiose + D-Galactose. D-Gal alpha 1->6D-Gal alpha 1->6D-Glucose + H2O <=> D-Galactose + Melibiose (R05549, EC 3.2.1.22). Catalysed by alpha-galactosidase: PXC00_01945, PXC00_11400.
  D-Glucose 1-phosphate <=> UDP-glucose. UTP + D-Glucose 1-phosphate <=> Diphosphate + UDP-glucose (R00289, EC 2.7.7.9). Catalysed by UTP--glucose-1-phosphate uridylyltransferase: PXC00_07485.
  D-Glucose 1-phosphate <=> alpha-D-Glucose 6-phosphate (R00959, EC 5.4.2.2). Catalysed by phosphoglucomutase: PXC00_01940, PXC00_13665.
  3-beta-D-Galactosyl-sn-glycerol <=> Glycerol + D-Galactose. 3-beta-D-Galactosyl-sn-glycerol + H2O <=> D-Galactose + Glycerol (R01104, EC 3.2.1.22). Catalysed by alpha-galactosidase: PXC00_01945, PXC00_11400.
  Epimelibiose <=> D-Mannose + D-Galactose. Epimelibiose + H2O <=> D-Mannose + D-Galactose (R01329, EC 3.2.1.22). Catalysed by alpha-galactosidase: PXC00_01945, PXC00_11400.
  Melibiitol <=> D-Sorbitol + D-Galactose. Melibiitol + H2O <=> D-Sorbitol + D-Galactose (R02926, EC 3.2.1.22). Catalysed by alpha-galactosidase: PXC00_01945, PXC00_11400.

## Modules complete in this genome
  Galactose degradation, Leloir pathway, galactose => alpha-D-glucose-1P (M00632)
  UDP-Gal biosynthesis, Gal => UDP-Gal (M00554)
